Tetrahydrofolate biosynthesis in Haloferax prahovense DSM 18310

Class: Cofactor biosynthesis. Proteins placed by automatic annotation (unreviewed entries).

Sub-pathway: 2-amino-4-hydroxy-6-hydroxymethyl-7,8-dihydropteridine diphosphate from 7,8-dihydroneopterin triphosphate
Step 3 of 4: dihydroneopterin aldolase (EC 4.1.2.25). Genes: mptD (C457_02756, M0GKS4)
  7,8-dihydroneopterin = 6-hydroxymethyl-7,8-dihydropterin + glycolaldehyde [RHEA:10540]
Step 4 of 4: 2-amino-4-hydroxy-6-hydroxymethyldihydropteridine diphosphokinase (EC 2.7.6.3). Genes: mptE (C457_11707, M0G7J6)
  6-hydroxymethyl-7,8-dihydropterin + ATP = (7,8-dihydropterin-6-yl)methyl diphosphate + AMP + H(+) [RHEA:11412]
